2-carboxy-1,4-naphthoquinol biosynthesis

Organism: Marchantia polymorpha
Source: MpolymorphaCyc enzyme list, placed on PMN pathways by enzyme name (computationally predicted pathway/genome database)

Reactions in order:
1. chorismate => isochorismate (EC 5.4.4.2; ISOCHORSYN-RXN)
   enzyme: isochorismate synthase, encoded by Mapoly0195s0004
2. H+ + isochorismate + 2-oxoglutarate => (1R,2S,5S,6S)-2-succinyl-5-enolpyruvyl-6-hydroxycyclohex-3-ene-1-carboxylate + CO2 (EC 2.2.1.9; 2.5.1.64-RXN)
   enzyme: 2-succinyl-5-enolpyruvyl-6-hydroxy-3-cyclohexene-1-carboxylate synthase, encoded by Mapoly0195s0004
3. (1R,2S,5S,6S)-2-succinyl-5-enolpyruvyl-6-hydroxycyclohex-3-ene-1-carboxylate => (1R,6R)-6-hydroxy-2-succinylcyclohexa-2,4-diene-1-carboxylate + pyruvate (EC 4.2.99.20; RXN-9310)
   enzyme: (1R,6R)-2-succinyl-6-hydroxy-2,4-cyclohexadiene-1-carboxylate synthase, encoded by Mapoly0195s0004
4. (1R,6R)-6-hydroxy-2-succinylcyclohexa-2,4-diene-1-carboxylate => 2-succinylbenzoate + H2O (EC 4.2.1.113; O-SUCCINYLBENZOATE-COA-SYN-RXN)
   enzyme: o-succinylbenzoate synthase, encoded by Mapoly0195s0004
5. 2-succinylbenzoate + coenzyme A + ATP => 4-(2'-carboxyphenyl)-4-oxobutyryl-CoA + AMP + diphosphate (EC 6.2.1.26; O-SUCCINYLBENZOATE-COA-LIG-RXN)
   no enzyme is linked to this step in the database
6. H+ + 4-(2'-carboxyphenyl)-4-oxobutyryl-CoA => 1,4-dihydroxy-2-naphthoyl-CoA + H2O (EC 4.1.3.36; NAPHTHOATE-SYN-RXN)
   enzyme: 1,4-dihydroxy-2-naphthoyl-CoA synthase, encoded by Mapoly0032s0146
7. 1,4-dihydroxy-2-naphthoyl-CoA + H2O => H+ + 1,4-dihydroxy-2-naphthoate + coenzyme A (EC 3.1.2.28; RXN-9311)
   enzyme: 1,4-dihydroxy-2-naphthoyl-CoA hydrolase, encoded by Mapoly0178s0024, Mapoly0195s0004

Genes (3): Mapoly0195s0004, Mapoly0032s0146, Mapoly0178s0024

Identifier: PWY-5837
Pathway class: 1,4-Dihydroxy-2-Naphthoate Biosynthesis
Part of: superpathway of phylloquinol biosynthesis
Linked pathways: 1,4-dihydroxy-2-naphthoate -> demethylmenaquinol-8 biosynthesis I
Evidence in the reference record: experimental

Summary (from the reference record of this pathway):
2-carboxy-1,4-naphthoquinol is a branch point metabolite leading to the biosynthesis of menaquinone (vitamin K2, in bacteria), phylloquinone (vitamin K1 in plants), and many plant pigments, including some two-ring naphthoquinones (such as lawsone and juglone) and the three-ring anthraquinones (such as alizarin and munjistin). These pigments are mostly found in Rubiaceae, where at least some of them are phytoalexins involved in plant defense. Many of these pigments were used as dyes since the early human history. The benzenoid ring (or A ring) of 1,4-dihydroxy-2-naphthoate is derived from chorismate, derived via the shikimate pathway. The quinone ring (or B ring) is formed by addition of 2-oxoglutarate.
